BAG1: predicted functional interactions
Reactome functional interaction network. Organism: Homo sapiens.

- BAG1 has a predicted functional interaction (classifier score) with BAG3 (0.92), BCL2 (0.92), DNAJB1 (0.91), DNAJB4 (0.91), HSPA1A (0.93), HSPA2 (0.89), HSPA8 (0.89), STUB1 (0.91).